One subsystem of KBase model GCF_000214725.1, a genome-scale metabolic model of Methanobacterium paludis: 7 reactions and 5 genes.
The model file names no subsystems; reactions are grouped by the subsystem or pathway that their identifiers have in BiGG, VMH, KEGG or MetaCyc, so a group may be only a fragment of its pathway.

reaction | equation | compartment | EC | gene rule | PMID
ATP:D-ribose 5-phosphotransferase | ATP + D-Ribose <-> ADP + H+ + ribose-5-phosphate | cytosol | 2.7.1.15 | MSWAN_RS08395 | -
D-ribose-5-phosphate aldose-ketose-isomerase | ribose-5-phosphate <-> D-Ribulose5-phosphate | cytosol | 5.3.1.6 | rpiA [MSWAN_RS06050] | -
D-arabino-hex-3-ulose-6-phosphate formaldehyde-lyase (D-ribulose-5-phosphate-forming) | Formaldehyde + D-Ribulose5-phosphate <-> D-arabino-6-Phospho-hex-3-ulose | cytosol | 4.1.2.43 | MSWAN_RS00090 | -
ATP:D-ribose-5-phosphate diphosphotransferase | ATP + ribose-5-phosphate <-> AMP + H+ + PRPP | cytosol | 2.7.6.1 | MSWAN_RS02220 | -
2-deoxy-D-ribose-5-phosphate acetaldehyde-lyase (D-glyceraldehyde-3-phosphate-forming) | deoxyribose-5-phosphate <-> Acetaldehyde + Glyceraldehyde3-phosphate | cytosol | 4.1.2.4 | deoC [MSWAN_RS03455] | -
Deoxyribokinase | ADP + H+ + deoxyribose-5-phosphate <-> ATP + Thyminose | cytosol | 2.7.1.15 | MSWAN_RS08395 | -
sedoheptulose-7-phosphate:D-glyceraldehyde-3-phosphate glyceronetransferase | D-fructose-6-phosphate + D-Erythrose4-phosphate -> Glyceraldehyde3-phosphate + Sedoheptulose7-phosphate | cytosol | 2.2.1.2 | - | -

Genes: rpiA, MSWAN_RS08395, MSWAN_RS00090, deoC, MSWAN_RS02220

Subsystem: Pentose phosphate pathway